Proline degradation

Organism: Aegilops tauschii
Source: Plant Reactome R-ATA-1119337; GO: L-proline catabolic process (GO:0006562)

Inferred computationally, by protein orthology, from the curated rice pathway; names of forms and residue numbers follow that pathway's proteins.

Parent pathway: Amino acid catabolism

Steps in order:

(1) Proline dehydrogenase
Equation: FAD + L-Pro -> FADH2 + 1PYR-5COOH
Compartment: mitochondrial matrix
Catalysed by: LOC109770177, proline dehydrogenase activity (EC 1.5.5.2)
Where:
  L-Pro = L-proline zwitterion
  1PYR-5COOH = (S)-1-pyrroline-5-carboxylate
Followed by: step 2

(2) 1-pyrroline-5-carboxylate dehydrogenase
Equation: H2O + 1PYR-5COOH [mitochondrial matrix] + NAD+ [mitochondrial matrix] -> NADH [mitochondrial matrix] + L-Glu [mitochondrial matrix]
Catalysed by: Aldehyde dehydrogenase [mitochondrial matrix], L-glutamate gamma-semialdehyde dehydrogenase (NAD+) activity (EC 1.2.1.88)
Where:
  L-Glu = L-glutamate(1-)
  Aldehyde dehydrogenase = any of LOC109774117, LOC109749016, LOC109740989, AET6Gv20397000

Members (5): AET6Gv20397000, LOC109740989, LOC109749016, LOC109770177, LOC109774117